One subsystem of Gut microbiome atlas model msp_1666, a genome-scale metabolic model of [Mollicutes] bacterium Phil14 (metagenomic species pangenome msp_1666): 3 reactions.
The model file names no subsystems; reactions are grouped by the subsystem or pathway that their identifiers have in BiGG, VMH, KEGG or MetaCyc, so a group may be only a fragment of its pathway.

1. Butanoyl-CoA:acetoacetate CoA-transferase, EC 2.8.3.9
   Butyryl-CoA + Acetoacetate <=> Butyrate + Acetoacetyl-CoA  (cytosol)

2. 4-Trimethylammoniobutanal:NAD+ 1-oxidoreductase, EC 1.2.1.3, 1.2.1.47
   H2O + NAD + 4-Trimethylammoniobutanal => NADH + 2 H+ + gamma-butyrobetaine  (cytosol)

3. 5,10-Methylenetetrahydrofolate:glycine hydroxymethyltransferase, EC 2.1.2.1, 4.1.2.-
   Glycine + 4-Trimethylammoniobutanal <=> 3-Hydroxy-N6,N6,N6-trimethyl-L-lysine  (cytosol)

Subsystem: Lysine degradation